Gluconeogenesis in Humibacter ginsenosidimutans

Class: Carbohydrate biosynthesis. Proteins placed by automatic annotation (unreviewed entries).

Member: phosphoenolpyruvate carboxykinase (GTP) (EC 4.1.1.32). Genes: pckG (FPZ11_17865, A0A5B8M932)
  oxaloacetate + GTP = phosphoenolpyruvate + GDP + CO2 [RHEA:10388]
Member: fructose-bisphosphatase (EC 3.1.3.11). Genes: glpX (FPZ11_06175, A0A5B8M378)
  beta-D-fructose 1,6-bisphosphate + H2O = beta-D-fructose 6-phosphate + phosphate [RHEA:11064]
Member: glucose-6-phosphate isomerase (EC 5.3.1.9). Genes: pgi (FPZ11_10010, A0A5B8M6C4)
  alpha-D-glucose 6-phosphate = beta-D-fructose 6-phosphate [RHEA:11816]
Member: triose-phosphate isomerase (EC 5.3.1.1). Genes: tpiA (FPZ11_02295, A0A5B8M0J6)
  D-glyceraldehyde 3-phosphate = dihydroxyacetone phosphate [RHEA:18585]
